Various types of N-glycan biosynthesis in Candida tropicalis (strain ATCC MYA-3404 / T1)
Subsystem of Path2Models BMID000000141934, a genome-scale metabolic model of Candida tropicalis (strain ATCC MYA-3404 / T1). It holds 13 reactions and 17 genes.
The model assigns no subsystems; reactions are grouped by the KEGG pathway of their KEGG reaction, so a group may be only a fragment of its pathway. Arrows are two-way because the pipeline did not curate directions.

reaction | equation | compartment | EC | gene rule | PMID
MNXR16406_i: R05982_c | 4 H2O + MNXM6479 <-> 4 D-mannopyranose + MNXM9328 | intracellular | 3.2.1.113 | MNS1 | -
MNXR16845_i: alpha 1,2-mannosyloligosaccharide alpha-D-mannohydrolase | H2O + MNXM6479 <-> D-mannopyranose + MNXM7899 | intracellular | 3.2.1.113 | MNS1 | -
MNXR60861_i | MNXM13328 + GDP(2-) <-> MNXM7899 + GDP-alpha-D-mannose | intracellular | 2.4.1.232 | OCH1 | -
MNXR60021_i: glycosyl transferase family 1 protein | GDP-alpha-D-mannose + MNXM9326 <-> GDP(2-) + (alpha-D-Mannosyl)4-beta-D-mannosyl-diacetylchitobiosyldiphosphodolichol | intracellular | 2.4.1.131 | ALG11 | -
MNXR36296_i: R06258_c | Dolichyl phosphate + MNXM9262 <-> Dolichyl phosphate D-mannose + (alpha-D-Mannosyl)4-beta-D-mannosyl-diacetylchitobiosyldiphosphodolichol | intracellular | 2.4.1.258 | CTRG_02752 | -
MNXR36298_i | Dolichyl phosphate + MNXM9273 <-> Dolichyl phosphate D-mannose + MNXM9265 | intracellular | 2.4.1.260 | ECM39 | -
MNXR36299_i: R06261_c | Dolichyl phosphate D-mannose + MNXM9273 <-> (alpha-D-Mannosyl)8-beta-D-mannosyl-diacetylchitobiosyldiphosphodolichol + Dolichyl phosphate | intracellular | 2.4.1.261 | ALG9 | -
MNXR59757_i: GDPmannose:glycolipid 1,3-alpha-D-mannosyltransferase | GDP(2-) + alpha-D-Mannosyl-beta-D-mannosyl-diacetylchitobiosyldiphosphodolichol <-> beta-D-Mannosyldiacetylchitobiosyldiphosphodolichol + GDP-alpha-D-mannose | intracellular | 2.4.1.132 | ALG2 | -
MNXR59659_i: GDPmannose:chitobiosyldiphosphodolichol beta-D-mannosyltransferase | GDP(2-) + beta-D-Mannosyldiacetylchitobiosyldiphosphodolichol <-> N,N'-Diacetylchitobiosyldiphosphodolichol + GDP-alpha-D-mannose | intracellular | 2.4.1.142 | ALG1 | -
MNXR59657_i: UDP-N-acetyl-D-glucosamine:N-acetyl-D-glucosaminyl diphosphodolichol N-acetyl-D-glucosaminyltransferase | H(+) + UDP + N,N'-Diacetylchitobiosyldiphosphodolichol <-> UDP-N-acetyl-alpha-D-glucosamine(2-) + N-Acetyl-D-glucosaminyldiphosphodolichol | intracellular | 2.4.1.141 | CTRG_02038 or CTRG_04377 | -
MNXR60020_i: GDP-mannose:glycolipid 1,2-alpha-D-mannosyltransferase | GDP-alpha-D-mannose + MNXM9296 <-> GDP(2-) + MNXM9326 | intracellular | 2.4.1.131 | ALG11 | -
MNXR60052_i: GDP-D-mannose:D-Man-alpha-(1->3)-D-Man-beta-(1->4)-D-GlcNAc-beta-(1->4)-D-GlcNAc-diphosphodolichol alpha-6-mannosyltransferase | GDP(2-) + MNXM9296 <-> alpha-D-Mannosyl-beta-D-mannosyl-diacetylchitobiosyldiphosphodolichol + GDP-alpha-D-mannose | intracellular | 2.4.1.257 | ALG2 | -
MNXR36248_i: R05976_c | Dolichyl diphosphate + MNXM9288 <-> Protein asparagine + MNXM9308 | intracellular | 2.4.99.18 | STT3 or CTRG_02065 or OST1 or CTRG_02223 or WBP1 or CTRG_04572 or CTRG_06110 | -